Pathway: D-Amino acid metabolism - Rheinheimera sp. D18
KEGG pathway rhh00470
Organism: Rheinheimera sp. D18 (Prokaryotes > Bacteria > other Gammaproteobacteria > Rheinheimera)
Genes are placed on KEGG's reference pathway by orthology. The organism may not use every step.
Class: Metabolism > Metabolism of other amino acids

Reactions:
D-Ornithine <=> 5-Amino-2-oxopentanoic acid. D-Ornithine + 2-Oxo acid <=> 5-Amino-2-oxopentanoic acid + D-Amino acid (R02459, EC 2.6.1.21). Catalysed by D-alanine transaminase: E0Z06_13595.
D-Arginine <=> 5-Guanidino-2-oxopentanoate. D-Arginine + 2-Oxo acid <=> 5-Guanidino-2-oxopentanoate + D-Amino acid (R02924, EC 2.6.1.21). Catalysed by D-alanine transaminase: E0Z06_13595.
L-Alanine <=> D-Alanine (R00401, EC 5.1.1.1). Catalysed by alanine racemase: alr (E0Z06_12205).
D-Alanine <=> Pyruvate. D-Alanine + 2-Oxoglutarate <=> Pyruvate + D-Glutamate (R01148, EC 2.6.1.21). Catalysed by D-alanine transaminase: E0Z06_13595.
D-Alanine => D-Alanyl-D-alanine. ATP + 2 D-Alanine <=> ADP + Orthophosphate + D-Alanyl-D-alanine (R01150, EC 6.3.2.4). Catalysed by D-alanine-D-alanine ligase: E0Z06_02575.
D-Alanine <=> Pyruvate. D-Amino acid + Pyruvate <=> 2-Oxo acid + D-Alanine (R01344, EC 2.6.1.21). Catalysed by D-alanine transaminase: E0Z06_13595.
D-Glutamine => D-Glutamate. D-Glutamine + H2O <=> D-Glutamate + Ammonia (R01579, EC 3.5.1.2). Catalysed by glutaminase: E0Z06_02745.
D-Glutamate => UDP-N-acetylmuramoyl-L-alanyl-D-glutamate. ATP + UDP-N-acetylmuramoyl-L-alanine + D-Glutamate <=> ADP + Orthophosphate + UDP-N-acetylmuramoyl-L-alanyl-D-glutamate (R02783, EC 6.3.2.9). Catalysed by UDP-N-acetylmuramoylalanine--D-glutamate ligase: murD (E0Z06_02555).
N-Acetyl-D-glutamate <=> N-Acetyl-L-glutamate (R13097, EC 5.1.1.25). Catalysed by L-Ala-D/L-Glu epimerase / N-acetyl-D-glutamate racemase: E0Z06_02510.
D-Phenylalanine <=> Phenylpyruvate. D-Phenylalanine + 2-Oxoglutarate <=> Phenylpyruvate + D-Glutamate (R01582, EC 2.6.1.21). Catalysed by D-alanine transaminase: E0Z06_13595.
LL-2,6-Diaminoheptanedioate <=> meso-2,6-Diaminoheptanedioate (R02735, EC 5.1.1.7). Catalysed by diaminopimelate epimerase: E0Z06_00255.
meso-2,6-Diaminoheptanedioate => L-Lysine. meso-2,6-Diaminoheptanedioate <=> L-Lysine + CO2 (R00451, EC 4.1.1.20). Catalysed by diaminopimelate decarboxylase: lysA (E0Z06_00260).
D-Lysine => 6-Amino-2-oxohexanoate. D-Lysine + 2-Oxo acid <=> 6-Amino-2-oxohexanoate + D-Amino acid (R02851, EC 2.6.1.21). Catalysed by D-alanine transaminase: E0Z06_13595.
